CTP biosynthesis via de novo pathway in Nocardioides oleivorans

Class: Pyrimidine metabolism. Proteins placed by automatic annotation (unreviewed entries).

Sub-pathway: UDP from UMP (UMPK route)
Step 1 of 1: UMP kinase (EC 2.7.4.22). Genes: pyrH (EUA93_14355, A0A4Q2S1K1)
  UMP + ATP = UDP + ADP [RHEA:24400]

Sub-pathway: CTP from UDP
Step 2 of 2: CTP synthase (glutamine hydrolyzing) (EC 6.3.4.2). Genes: pyrG (EUA93_15825, A0A4Q2RUY0)
  UTP + L-glutamine + ATP + H2O = CTP + L-glutamate + ADP + phosphate + 2 H(+) [RHEA:26426]
  L-glutamine + H2O = L-glutamate + NH4(+) [RHEA:15889]
  UTP + NH4(+) + ATP = CTP + ADP + phosphate + 2 H(+) [RHEA:16597]
